Gut microbiome atlas model msp_0920: Sphingolipid metabolism
Organism: unclassified Prevotellaceae (metagenomic species pangenome msp_0920)
6 reactions.
The model file names no subsystems; reactions are grouped by the subsystem or pathway that their identifiers have in BiGG, VMH, KEGG or MetaCyc, so a group may be only a fragment of its pathway.

- H2O + LacCer → beta D-Galactose + Glucocerebroside in the cytosol. beta-D-Galactosyl-1,4-beta-D-glucosylceramide galactohydrolase (EC 3.2.1.23), no gene assigned.
- H2O + Glucocerebroside → D-Glucose + Ceramide in the cytosol. D-Glucosyl-N-acylsphingosine glucohydrolase (EC 3.2.1.45), no gene assigned.
- H2O + GM4 → Neu5Ac + Cerebroside in the cytosol. Acylneuraminyl hydrolase (EC 3.2.1.18), no gene assigned.
- H2O + Sulfatide → Sulfate + H+ + Cerebroside in the cytosol. Sulfatide sulfohydrolase (EC 3.1.6.1, 3.1.6.8), no gene assigned.
- H2O + LacCer → Galactose + Glucocerebroside in the cytosol. beta-D-Galactosyl-1,4-beta-D-glucosylceramide galactohydrolase (EC 3.2.1.23), no gene assigned.
- H2O + Digalactosylceramide → Galactose + Cerebroside in the cytosol. Digalactosylceramide galactohydrolase (EC 3.2.1.22), no gene assigned.